# Sulfur metabolism - Salinimicrobium tongyeongense
KEGG pathway sahn00920
Organism: Salinimicrobium tongyeongense (Prokaryotes > Bacteria > Bacteroidota > Salinimicrobium)
Derived from the reference map by orthology, which does not show that the pathway is active here.
Only part of this genome's gene assignments is listed here.
Class: Metabolism > Energy metabolism

Sulfur is an essential element for life and the metabolism of organic sulfur compounds plays an important role in the global sulfur cycle. Sulfur occurs in various oxidation states ranging from +6 in sulfate to -2 in sulfide (H2S). Sulfate reduction can occur in both an energy consuming assimilatory pathway and an energy producing dissimilatory pathway. The assimilatory pathway, which is found in a wide range of organisms, produces reduced sulfur compounds for the biosynthesis of S-containing amino acids and does not lead to direct excretion of sulfide. In the dissimilatory pathway, which is restricted to obligatory anaerobic bacterial and archaeal lineages, sulfate (or sulfur) is the terminal electron acceptor of the respiratory chain producing large quantities of inorganic sulfide. Both pathways start from the activation of sulfate by reaction with ATP to form adenylyl sulfate (APS). In the assimilatory pathway APS is converted to 3'-phosphoadenylyl sulfate (PAPS) and then reduced to sulfite, and sulfite is further reduced to sulfide by the assimilatory sulfite reductase. In the dissimilatory pathway APS is directly reduced to sulfite, and sulfite is further reduced to sulfide by the dissimilatory sulfite reductase. The capacity for oxidation of sulfur is quite widespread among bacteria and archaea, comprising phototrophs and chemolithoautotrophs. The SOX (sulfur-oxidation) system is a well-known sulfur oxidation pathway and is found in both photosynthetic and non-photosynthetic sulfur-oxidizing bacteria. Green sulfur bacteria and purple sulfur bacteria carry out anoxygenic photosynthesis with reduced sulfur compounds such as sulfide and elemental sulfur, as well as thiosulfate (in some species with the SOX system), as the electron donor for photoautotrophic growth. In some chemolithoautotrophic sulfur oxidizers (such as Thiobacillus denitrificans), it has been suggested that dissimilatory sulfur reduction enzymes operate in the reverse direction, forming a sulfur oxidation pathway from sulfite to APS and then to sulfate.

Assimilatory sulfate reduction, sulfate => H2S (module M00176, partly present):
1) Sulfate <=> Adenylyl sulfate. ATP + Sulfate <=> Diphosphate + Adenylyl sulfate (R00529, EC 2.7.7.4). Catalysed by sulfate adenylyltransferase subunit 1: JRG66_01165; sulfate adenylyltransferase subunit 2: cysD (JRG66_01175).
2) Adenylyl sulfate => 3'-Phosphoadenylyl sulfate. ATP + Adenylyl sulfate <=> ADP + 3'-Phosphoadenylyl sulfate (R00509, EC 2.7.1.25). Catalysed by adenylylsulfate kinase: cysC (JRG66_01180).
3) 3'-Phosphoadenylyl sulfate => Sulfite. Thioredoxin + 3'-Phosphoadenylyl sulfate <=> Thioredoxin disulfide + Sulfite + Adenosine 3',5'-bisphosphate (R02021, EC 1.8.4.8). Catalysed by phosphoadenosine phosphosulfate reductase: JRG66_04580, JRG66_12695.
4) Sulfite <=> Hydrogen sulfide. Reaction R00858 or R00859.

Further reactions:
  L-Serine => O-Acetyl-L-serine. L-Serine + Acetyl-CoA <=> O-Acetyl-L-serine + CoA (R00586, EC 2.3.1.30). Catalysed by serine O-acetyltransferase: JRG66_13990.
  3'-Phosphoadenylyl sulfate => Adenylyl sulfate. 3'-Phosphoadenylyl sulfate + H2O <=> Adenylyl sulfate + Orthophosphate (R00508, EC 3.1.3.7). Catalysed by 3'(2'), 5'-bisphosphate nucleotidase: cysQ (JRG66_01190); bifunctional oligoribonuclease and PAP phosphatase NrnA: JRG66_12195.
  L-Homocysteine => Hydrogen sulfide. L-Homocysteine + H2O <=> Hydrogen sulfide + Ammonia + 2-Oxobutanoate (R01283, EC 4.4.1.2). Catalysed by cystathionine gamma-lyase / homocysteine desulfhydrase: JRG66_13300.
  Thiosulfate => Sulfite. Thiosulfate + Cyanide ion <=> Sulfite + Thiocyanate (R01931, EC 2.8.1.1). Catalysed by thiosulfate sulfurtransferase: JRG66_02225.
